Reactions with no subsystem in Korarchaeum cryptofilum (strain OPF8) (part 1 of 2)
Subsystem of Path2Models BMID000000140267, a genome-scale metabolic model of Korarchaeum cryptofilum (strain OPF8). It holds 256 reactions and 228 genes.

1. O3-acetyl-L-serine:thiosulfate 2-amino-2-carboxyethyltransferase (reducing, L-cysteine-forming), EC 2.5.1.47, 2.5.1.49, 4.2.99.8
   H(+) + thioredoxin + trioxidosulfanidosulfate(1-) + O-acetyl-L-serine zwitterion ⇌ thioredoxin disulfide + acetate + L-cysteine zwitterion + HSO(3)(-)  (intracellular)
   Genes: KCR_RS04795

2. R02508, EC 2.5.1.48
   H(+) + succinate(2-) + cystathionine ⇌ L-cysteine zwitterion + O-succinyl-L-homoserinate(1-)  (intracellular)
   Genes: KCR_RS05085

3. RXN-14048
   L-cystathionine dizwitterion ⇌ H(+) + 2-aminobut-2-enoate: C4H6NO2 + L-cysteine zwitterion  (intracellular)
   Genes: MetaCyc_GH12_985_MONOMER

4. MNXR24160_i, EC 2.8.1.7
   L-cysteine zwitterion + an L-cysteine desulfurase ⇌ L-alanine zwitterion + an [L-cysteine desulfurase]-S-sulfanyl-L-cysteine  (intracellular)
   Genes: MetaCyc_GH12_776_MONOMER or MetaCyc_GH12_889_MONOMER

5. MNXR49618_i
   an L-cysteine desulfurase + S-sulfanyl-[acceptor] ⇌ an [L-cysteine desulfurase]-S-sulfanyl-L-cysteine + a sulfur acceptor  (intracellular)
   Genes: MetaCyc_GH12_776_MONOMER or MetaCyc_GH12_889_MONOMER

6. MNXR22178_i, EC 2.8.1.11
   a carboxy-adenylated small subunit of molybdopterin synthase + an [L-cysteine desulfurase]-S-sulfanyl-L-cysteine ⇌ a thiocarboxylated small subunit of molybdopterin synthase + AMP + an L-cysteine desulfurase  (intracellular)

7. MNXR63500_i, EC 2.8.1.12
   2 a small subunit of molybdopterin synthase + molybdopterin(3-) ⇌ 2 a thiocarboxylated small subunit of molybdopterin synthase + precursor Z + H2O  (intracellular)
   Genes: MetaCyc_GH12_1043_MONOMER

8. MNXR9544_i, EC 4.1.99.18
   diphosphate(3-) + precursor Z ⇌ GTP  (intracellular)
   Genes: MetaCyc_GH12_1045_MONOMER

9. MNXR62633_i, EC 2.8.1.7
   H(+) + L-cysteine zwitterion + a sulfur acceptor ⇌ L-alanine zwitterion + S-sulfanyl-[acceptor]  (intracellular)
   Genes: MetaCyc_GH12_776_MONOMER or MetaCyc_GH12_889_MONOMER

10. MNXR24150_i, EC 4.4.1.-
   H2O + 3-sulfino-L-alanine ⇌ L-alanine zwitterion + HSO(3)(-)  (intracellular)
   Genes: MetaCyc_GH12_889_MONOMER

11. MNXR49832_i, EC 2.8.1.7
   L-cysteine zwitterion + a [ThiI sulfur-carrier protein]-L-cysteine ⇌ a [ThiI sulfur-carrier protein]-S-sulfanylcysteine + L-alanine zwitterion  (intracellular)
   Genes: MetaCyc_GH12_776_MONOMER or MetaCyc_GH12_889_MONOMER

12. MNXR23192_i
   H(+) + HSO(3)(-) ⇌ HSO(3)(-)  (intracellular)

13. RXN-14049
   L-homoserine zwitterion ⇌ H(+) + 2-aminobut-2-enoate: C4H6NO2 + H2O  (intracellular)
   Genes: MetaCyc_GH12_985_MONOMER

14. 2'-Deoxyribonucleoside diphosphate:oxidized-thioredoxin 2'-oxidoreductase, EC 1.17.4.1
   thioredoxin + ribonucleoside diphosphate ⇌ thioredoxin disulfide + H2O + 2'-deoxyribonucleoside diphosphate  (intracellular)
   Genes: MetaCyc_GH12_138_MONOMER

15. MNXR64198_i
   thioredoxin ⇌ thioredoxin disulfide + 2 e(-)  (intracellular)

16. MNXR63926_i, EC 1.11.1.15
   thioredoxin + alkyl hydroperoxide ⇌ thioredoxin disulfide + H2O + a primary alcohol  (intracellular)
   Genes: MetaCyc_GH12_1035_MONOMER

17. MNXR62107_i, EC 1.8.1.-
   H2O + NAD(+) + a primary alcohol ⇌ H(+) + NADH(2-) + alkyl hydroperoxide  (intracellular)
   Genes: MetaCyc_GH12_176_MONOMER

18. MNXR61450_i, EC 1.11.1.15
   [protein]-disulfide + H2O + a primary alcohol ⇌ alkyl hydroperoxide + 2 peptidyl-cysteine  (intracellular)
   Genes: MetaCyc_GH12_1035_MONOMER

19. pyruvate:NAD+ 2-oxidoreductase (CoA-acetylating), EC 1.2.1.-, 1.2.1.51, 1.2.4.1, 1.8.1.4, 2.3.1.12
   CoA + pyruvate + NAD(+) ⇌ NADH(2-) + CO(2) + acetyl-CoA(4-)  (intracellular)
   Genes: hypD or KCR_RS06330 or KCR_RS08540 or KCR_RS06335 or KCR_RS06340 or KCR_RS06670 or porA or porB or KCR_RS07985

20. Tetrahydrosarcinapterin + Acetyl-CoA <=> 5-Methyl-H4SPT + CoA + CO, EC 2.3.1.-
   5,6,7,8-tetrahydrosarcinapterin + acetyl-CoA(4-) ⇌ 5-methyltetrahydrosarcinapterin(4-) + CoA + carbon monoxide(1+)  (intracellular)
   Genes: KCR_RS03940 or cooS

21. MNXR62625_i, EC 2.3.1.9
   CoA + β-ketovaleryl-CoA ⇌ acetyl-CoA(4-) + propanoyl-CoA  (intracellular)
   Genes: MetaCyc_GH12_1042_MONOMER or MetaCyc_GH12_1181_MONOMER

22. MNXR62028_i, EC 2.3.1.9
   CoA + 2-methylacetoacetyl-CoA(4-) ⇌ acetyl-CoA(4-) + propanoyl-CoA  (intracellular)
   Genes: MetaCyc_GH12_1042_MONOMER or MetaCyc_GH12_1181_MONOMER

23. MNXR63420_i, EC 3.1.2.18
   H2O + propanoyl-CoA ⇌ H(+) + CoA + propionate  (intracellular)

24. MNXR61479_i, EC 1.2.7.2
   CO(2) + reduced ferredoxin + propanoyl-CoA ⇌ CoA + 2-oxobutanoate + oxidized ferredoxin  (intracellular)
   Genes: MetaCyc_GH12_1270_MONOMER or MetaCyc_GH12_1271_MONOMER or MetaCyc_GH12_1273_MONOMER or MetaCyc_GH12_1301_MONOMER or MetaCyc_GH12_1302_MONOMER or MetaCyc_GH12_1303_MONOMER

25. RXN-14033
   alpha-aminobutyric acid + H2O ⇌ 2-oxobutanoate + NH4(+) + 2 H(+)  (intracellular)
   Genes: MetaCyc_GH12_985_MONOMER

26. MNXR5580_i, EC 4.4.1.1
   NH4(+) + 2-oxobutanoate ⇌ L-homoserine zwitterion  (intracellular)
   Genes: MetaCyc_GH12_985_MONOMER

27. MNXR62931_i, EC 1.4.3.19
   H(+) + 2-iminoacetate + H2O ⇌ NH4(+) + glyoxylate  (intracellular)

28. sarcosine:oxygen oxidoreductase (deaminating), EC 1.4.3.19
   H2O + sarcosine + dioxygen ⇌ hydrogen peroxide + methylammonium + glyoxylate  (intracellular)
   Genes: MetaCyc_GH12_163_MONOMER

29. N-ethylglycine:oxygen oxidoreductase (deaminating), EC 1.4.3.19
   H2O + N-ethylglycine zwitterion + dioxygen ⇌ hydrogen peroxide + glyoxylate + ethylamine  (intracellular)
   Genes: MetaCyc_GH12_163_MONOMER

30. glycine:NAD+ oxidoreductase (deaminating), EC 1.4.1.1, 1.4.1.10
   H2O + glycine + NAD(+) ⇌ H(+) + NADH(2-) + NH4(+) + glyoxylate  (intracellular)
   Genes: MetaCyc_GH12_601_MONOMER or MetaCyc_GH12_602_MONOMER or MetaCyc_GH12_1474_MONOMER

31. 2-Oxoglutarate dehydrogenase complex, EC 1.2.1.52, 1.2.4.2, 1.8.1.4, 2.3.1.61
   CoA + 2-oxoglutarate + NAD(+) ⇌ NADH(2-) + CO(2) + succinyl-CoA(5-)  (intracellular)
   Genes: KCR_RS06510 or KCR_RS06515 or KCR_RS06520 or KCR_RS06525

32. 2-oxoglutarate:[dihydrolipoyllysine-residue succinyltransferase]-lipoyllysine 2-oxidoreductase (decarboxylating, acceptor-succinylating), EC 1.2.4.2
   2 H(+) + 2-oxoglutarate + Enzyme N6-(lipoyl)lysine ⇌ CO(2) + [Dihydrolipoyllysine-residue succinyltransferase] S-succinyldihydrolipoyllysine  (intracellular)
   Genes: KCR_RS06510 or KCR_RS06515 or KCR_RS06520 or KCR_RS06525

33. RXN-13158.c, EC 1.1.1.85
   NAD(+) + (2R,3S)-3-isopropylmalate(2-) ⇌ NADH(2-) + CO(2) + 4-methyl-2-oxopentanoate  (intracellular)
   Genes: KCR_RS00990 or MetaCyc_GH12_194_MONOMER

34. MNXR63289_i
   H(+) + 2-acetyllactate + an oxidized electron acceptor ⇌ CO(2) + butane-2,3-dione + AH2  (intracellular)

35. succinate:acceptor oxidoreductase, EC 1.3.99.1
   AH2 + fumarate(2-) ⇌ succinate(2-) + an oxidized electron acceptor  (intracellular)
   Genes: KCR_RS06035 or KCR_RS06045 or KCR_RS06050 or MetaCyc_GH12_1174_MONOMER or MetaCyc_GH12_1175_MONOMER or MetaCyc_GH12_1173_MONOMER

36. (R)-2-hydroxy-acid:acceptor 2-oxidoreductase, EC 1.1.99.6
   pyruvate + AH2 ⇌ (R)-lactate + an oxidized electron acceptor  (intracellular)
   Genes: MetaCyc_GH12_179_MONOMER

37. MNXR63676_i
   AH2 + benzoylsuccinyl-CoA ⇌ 2-carboxymethyl-3-hydroxyphenylpropionyl-CoA + an oxidized electron acceptor  (intracellular)
   Genes: MetaCyc_GH12_118_MONOMER

38. MNXR58298_i, EC 1.2.99.2
   H2O + carbon monoxide + an oxidized electron acceptor ⇌ CO(2) + AH2  (intracellular)
   Genes: MetaCyc_GH12_762_MONOMER

39. NADH:acceptor oxidoreductase, EC 1.6.99.3, 1.6.99.5
   H(+) + NADH(2-) + an oxidized electron acceptor ⇌ AH2 + NAD(+)  (intracellular)
   Genes: MetaCyc_GH12_144_MONOMER or MetaCyc_GH12_148_MONOMER or MetaCyc_GH12_149_MONOMER or MetaCyc_GH12_150_MONOMER or MetaCyc_GH12_140_MONOMER or MetaCyc_GH12_142_MONOMER or MetaCyc_GH12_145_MONOMER or MetaCyc_GH12_146_MONOMER or MetaCyc_GH12_147_MONOMER or MetaCyc_GH12_141_MONOMER

40. MNXR62000_i
   pyruvate + AH2 ⇌ (S)-lactate + an oxidized electron acceptor  (intracellular)
   Genes: MetaCyc_GH12_589_MONOMER

41. MNXR61999_i, EC 1.1.2.3
   (S)-lactate + 2 ferricytochrome c ⇌ 2 a reduced c-type cytochrome + pyruvate  (intracellular)
   Genes: MetaCyc_GH12_589_MONOMER

42. 2-Acetolactate pyruvate-lyase (carboxylating), EC 2.2.1.6
   pyruvate + 2-Hydroxyethyl-ThPP ⇌ H(+) + 2-acetyllactate + Thiamine diphosphate  (intracellular)
   Genes: KCR_RS03285 or ilvB

43. MNXR62612_i
   Thiamine diphosphate + a [pyruvate dehydrogenase E2 protein] N6-S-acetyldihydrolipoyl-L-lysine ⇌ a [pyruvate dehydrogenase E2 protein] N6-lipoyl-L-lysine + 2-Hydroxyethyl-ThPP  (intracellular)

44. MNXR24110_i, EC 1.8.1.4
   H(+) + NADH(2-) + a [pyruvate dehydrogenase E2 protein] N6-lipoyl-L-lysine ⇌ a [pyruvate dehydrogenase E2 protein] N6-dihydrolipoyl-L-lysine + NAD(+)  (intracellular)

45. MNXR24111_i, EC 2.3.1.12
   CoA + a [pyruvate dehydrogenase E2 protein] N6-S-acetyldihydrolipoyl-L-lysine ⇌ a [pyruvate dehydrogenase E2 protein] N6-dihydrolipoyl-L-lysine + acetyl-CoA(4-)  (intracellular)

46. MNXR61851_i, EC 2.3.1.9
   CoA + acetoacetyl-CoA ⇌ 2 acetyl-CoA(4-)  (intracellular)
   Genes: MetaCyc_GH12_1042_MONOMER or MetaCyc_GH12_1181_MONOMER

47. MNXR61978_i, EC 2.3.1.48
   acetyl-CoA(4-) + MNXM94345_i ⇌ an acetylated histone + CoA  (intracellular)
   Genes: MetaCyc_GH12_166_MONOMER

48. MNXR61625_i
   CoA + 2-oxoglutarate + NAD(+) ⇌ NADH(2-) + CO(2) + succinyl-CoA  (intracellular)

49. MNXR64188_i, EC 6.2.1.4
   H(+) + CoA + succinate(2-) + GTP ⇌ GDP(2-) + phosphate + succinyl-CoA  (intracellular)
   Genes: MetaCyc_GH12_1420_MONOMER

50. MNXR64187_i, EC 6.2.1.5
   ADP + phosphate + succinyl-CoA ⇌ CoA + succinate(2-) + ATP  (intracellular)
   Genes: MetaCyc_GH12_1420_MONOMER or MetaCyc_GH12_1419_MONOMER

51. MNXR52112_i, EC 1.3.5.4
   succinate(2-) + a menaquinone ⇌ a menaquinol + fumarate(2-)  (intracellular)
   Genes: MetaCyc_GH12_1174_MONOMER

52. MNXR52452_i, EC 1.1.5.4
   a menaquinol + oxaloacetate ⇌ a menaquinone + (S)-malate  (intracellular)

53. MNXR37177_i, EC 1.1.5.4
   a quinone + (S)-malate ⇌ a quinol + oxaloacetate  (intracellular)
   Genes: MetaCyc_GH12_589_MONOMER

54. MNXR6776_i, EC 4.1.1.31
   oxaloacetate + phosphate ⇌ bicarbonate + phosphoenolpyruvate  (intracellular)

55. R07641, EC 6.3.4.16, 6.3.5.5
   2 H(+) + carbamoyl phosphate(2-) + 2 ADP + phosphate ⇌ NH4(+) + 2 ATP + bicarbonate  (intracellular)

56. MNXR24226_i
   H(+) + NH4(+) ⇌ NH4(+)  (intracellular)

57. D-Amino-acid:oxygen oxidoreductase (deaminating), EC 1.4.3.2, 1.4.3.3
   H2O + dioxygen + a D-amino acid ⇌ NH4(+) + hydrogen peroxide + a 2-oxocarboxylate  (intracellular)
   Genes: MetaCyc_GH12_163_MONOMER

58. L-Ornithine:2-oxo-acid aminotransferase, EC 2.6.1.13
   L-ornithinium(1+) + a 2-oxocarboxylate ⇌ L-glutamic 5-semialdehyde zwitterion + an L-amino acid  (intracellular)
   Genes: MetaCyc_GH12_813_MONOMER

59. MNXR61739_i, EC 3.4.11.1, 3.4.11.14, 3.4.11.16, 3.4.11.9, 3.4.16.5, 3.4.17.1, 3.4.17.18, 3.4.17.19
   H2O + a peptide ⇌ an L-amino acid + a peptide  (intracellular)
   Genes: MetaCyc_GH12_864_MONOMER or MetaCyc_GH12_1074_MONOMER or MetaCyc_GH12_271_MONOMER or MetaCyc_GH12_407_MONOMER

60. MNXR61958_i, EC 2.3.2.2
   5-L-glutamyl amino acid + a peptide ⇌ a (5-L-glutamyl)-L-peptide + an L-amino acid  (intracellular)
   Genes: MetaCyc_GH12_882_MONOMER

61. MNXR61744_i, EC 3.4.11.18
   H2O + a protein with N-terminal methionine ⇌ L-methionine zwitterion + a peptide  (intracellular)
   Genes: MetaCyc_GH12_1513_MONOMER

62. MNXR57577_i, EC 4.1.99.17
   3 H(+) + 5'-deoxyadenosine + formate + L-methionine zwitterion + 4-amino-2-methyl-5-phosphonatomethylpyrimidine(2-) + carbon monoxide ⇌ S-adenosyl-L-methionine + 5-amino-1-(5-phosphonato-D-ribosyl)imidazol-3-ium  (intracellular)

63. MNXR6043_i, EC 2.1.1.107
   S-adenosyl-L-homocysteine + precorrin-2(7-) ⇌ S-adenosyl-L-methionine + precorrin-1(8-)  (intracellular)
   Genes: MetaCyc_GH12_1573_MONOMER

64. S-adenosyl-L-methionine:uroporphyrinogen-III C-methyltransferase, EC 2.1.1.107
   H(+) + S-adenosyl-L-homocysteine + precorrin-1(8-) ⇌ S-adenosyl-L-methionine + uroporphyrinogen III(8-)  (intracellular)

65. MNXR19361_i, EC 2.1.1.77
   H(+) + S-adenosyl-L-homocysteine + a protein L-β-isoaspartate α-methyl ester ⇌ S-adenosyl-L-methionine + a [protein]-L-β-isoaspartate  (intracellular)
   Genes: MetaCyc_GH12_1452_MONOMER

66. MNXR49698_i, EC 2.1.1.-
   S-adenosyl-L-homocysteine + a methylated methyl acceptor ⇌ S-adenosyl-L-methionine + a demethylated methyl acceptor  (intracellular)

67. MNXR49917_i, EC 1.97.1.4
   S-adenosyl-L-methionine + a reduced flavodoxin + a [formate C acetyltransferase]-glycine ⇌ a [formate C acetyltransferase]-glycin -2-yl radical + a flavodoxin semiquinone + 5'-deoxyadenosine + L-methionine zwitterion  (intracellular)
   Genes: MetaCyc_GH12_278_MONOMER or MetaCyc_GH12_532_MONOMER or MetaCyc_GH12_654_MONOMER or MetaCyc_GH12_518_MONOMER

68. MNXR5286_i, EC 2.1.1.107
   H(+) + 2 S-adenosyl-L-homocysteine + precorrin-2(7-) ⇌ 2 S-adenosyl-L-methionine + uroporphyrinogen III(8-)  (intracellular)
   Genes: MetaCyc_GH12_1573_MONOMER

69. MNXR32575_i, EC 4.2.1.75
   H2O + uroporphyrinogen III(8-) ⇌ hydroxymethylbilane  (intracellular)

70. MNXR37222_i, EC 2.5.1.61
   4 H(+) + H2O + 4 porphobilinogen(1-) ⇌ 4 H(+) + 4 NH4(+) + hydroxymethylbilane  (intracellular)

71. D-alanine:oxygen oxidoreductase (deaminating), EC 1.4.3.19, 1.4.3.3
   NH4(+) + hydrogen peroxide + pyruvate ⇌ D-alanine zwitterion + H2O + dioxygen  (intracellular)

72. MNXR22261_i, EC 1.4.3.19
   H(+) + 2-iminoacetate + hydrogen peroxide ⇌ glycine + dioxygen  (intracellular)
   Genes: MetaCyc_GH12_163_MONOMER

73. MNXR20389_i, EC 1.4.4.2
   glycine + a [glycine-cleavage complex H protein] N6-lipoyl-L-lysine ⇌ a [glycine-cleavage complex H protein] N6-aminomethyldihydrolipoyl-L-lysine + CO(2)  (intracellular)
   Genes: MetaCyc_GH12_1473_MONOMER

74. MNXR20390_i, EC 2.1.2.10
   a [glycine-cleavage complex H protein] N6-aminomethyldihydrolipoyl-L-lysine + (6S)-5,6,7,8-tetrahydrofolate ⇌ a [glycine-cleavage complex H protein] N6-dihydrolipoyl-L-lysine + NH4(+) + (6R)-5,10-methylenetetrahydrofolate  (intracellular)
   Genes: MetaCyc_GH12_1192_MONOMER

75. MNXR23378_i, EC 1.8.1.4
   H(+) + NADH(2-) + a [glycine-cleavage complex H protein] N6-lipoyl-L-lysine ⇌ a [glycine-cleavage complex H protein] N6-dihydrolipoyl-L-lysine + NAD(+)  (intracellular)

76. MNXR22324_i, EC 1.1.1.35
   H(+) + NADH(2-) + 3,22-dioxochol-4-en-24-oyl-CoA ⇌ NAD(+) + 22-hydroxy-3-oxochol-4-en-24-oyl-CoA  (intracellular)
   Genes: MetaCyc_GH12_118_MONOMER

77. MNXR62429_i, EC 1.1.1.35
   H(+) + NADH(2-) + acetoacetyl-CoA ⇌ (S)-3-hydroxybutanoyl-CoA(4-) + NAD(+)  (intracellular)
   Genes: MetaCyc_GH12_118_MONOMER

78. MNXR21331_i, EC 1.1.1.35
   H(+) + NADH(2-) + 4-hydroxybenzoyl-acetyl-CoA ⇌ 3-(4-hydroxyphenyl)-3-hydroxy-propionyl-CoA + NAD(+)  (intracellular)
   Genes: MetaCyc_GH12_118_MONOMER

79. MNXR62629_i, EC 1.1.1.35
   H(+) + NADH(2-) + 3-oxohexanoyl-CoA ⇌ (S)-3-hydroxyhexanoyl-CoA + NAD(+)  (intracellular)
   Genes: MetaCyc_GH12_118_MONOMER

80. MNXR62610_i, EC 1.1.1.35
   H(+) + NADH(2-) + 3-oxodecanoyl-CoA ⇌ (S)-3-hydroxydecanoyl-CoA + NAD(+)  (intracellular)
   Genes: MetaCyc_GH12_118_MONOMER

81. MNXR22345_i, EC 1.1.1.35
   H(+) + NADH(2-) + 3-[(3aS,4S,5R,7aS)-5-hydroxy-7a-methyl-1-oxo-octahydro-1H-inden-4-yl]-3-oxopropanoyl-CoA ⇌ NAD(+) + 3-[(3aS,4S,5R,7aS)-5-hydroxy-7a-methyl-1-oxo-octahydro-1H-inden-4-yl]-3-hydroxypropanoyl-CoA  (intracellular)
   Genes: MetaCyc_GH12_118_MONOMER

82. MNXR22320_i, EC 1.1.1.35
   H(+) + NADH(2-) + 3,24-dioxocholest-4-en-26-oyl-CoA ⇌ NAD(+) + 24-hydroxy-3-oxocholest-4-en-26-oyl-CoA  (intracellular)
   Genes: MetaCyc_GH12_118_MONOMER

83. MNXR61444_i, EC 1.1.1.211, 1.1.1.35
   H(+) + NADH(2-) + 3-oxo-fatty acyl-CoA(4-) ⇌ a (3S)-3-hydroxyacyl-CoA + NAD(+)  (intracellular)
   Genes: MetaCyc_GH12_118_MONOMER

84. MNXR3068_i, EC 1.1.1.286, 1.1.1.41
   D-threo-isocitrate(3-) + NAD(+) ⇌ NADH(2-) + CO(2) + 2-oxoglutarate  (intracellular)
   Genes: MetaCyc_GH12_970_MONOMER

85. MNXR61606_i, EC 2.6.1.57
   2-oxoglutarate + aromatic amino acid ⇌ L-glutamate + an aromatic oxo-acid  (intracellular)
   Genes: MetaCyc_GH12_322_MONOMER or MetaCyc_GH12_342_MONOMER or MetaCyc_GH12_758_MONOMER or MetaCyc_GH12_953_MONOMER or MetaCyc_GH12_1213_MONOMER

86. L-glutamate:ferredoxin oxidoreductase (deaminating), EC 1.4.7.1
   3 H(+) + NH4(+) + 2 reduced ferredoxin + 2-oxoglutarate ⇌ 2 oxidized ferredoxin + H2O + L-glutamate  (intracellular)
   Genes: MetaCyc_GH12_169_MONOMER or MetaCyc_GH12_349_MONOMER or MetaCyc_GH12_781_MONOMER

87. hydrogen:ferredoxin oxidoreductase, EC 1.12.7.2, 1.12.99.-
   2 H(+) + reduced ferredoxin ⇌ oxidized ferredoxin + H2  (intracellular)
   Genes: KCR_RS05765 or KCR_RS05775 or KCR_RS05770

88. aldehyde:ferredoxin oxidoreductase, EC 1.2.7.5
   3 H(+) + 2 reduced ferredoxin + fatty acid anion ⇌ 2 oxidized ferredoxin + H2O + aldehyde  (intracellular)
   Genes: MetaCyc_GH12_15_MONOMER or MetaCyc_GH12_262_MONOMER or MetaCyc_GH12_279_MONOMER or MetaCyc_GH12_779_MONOMER or MetaCyc_GH12_921_MONOMER or MetaCyc_GH12_1088_MONOMER

89. aldehyde:NADP+ oxidoreductase, EC 1.2.1.4, 1.2.1.5
   H2O + aldehyde + NADP(+) ⇌ 2 H(+) + NADPH + fatty acid anion  (intracellular)
   Genes: MetaCyc_GH12_497_MONOMER

90. Acyl phosphate phosphohydrolase, EC 3.6.1.7
   H(+) + fatty acid anion + phosphate ⇌ acyl monophosphate + H2O  (intracellular)
   Genes: MetaCyc_GH12_370_MONOMER or MetaCyc_GH12_808_MONOMER

91. 3-(indol-3-yl)pyruvate:ferredoxin oxidoreductase (decarboxylating,CoA-indole-acetylating), EC 1.2.7.8
   CO(2) + reduced ferredoxin + indol-3-ylacetyl-CoA(4-) ⇌ CoA + oxidized ferredoxin + 3-(indol-3-yl)pyruvate  (intracellular)
   Genes: MetaCyc_GH12_74_MONOMER

92. RXN-14040
   2 reduced ferredoxin + NADP(+) + H(+) ⇌ 2 oxidized ferredoxin + NADPH  (intracellular)
   Genes: MetaCyc_GH12_348_MONOMER

93. Ferredoxin:NADP+ oxidoreductase, EC 1.18.1.2
   H(+) + 2 reduced ferredoxin + NADP(+) ⇌ 2 oxidized ferredoxin + NADPH  (intracellular)

94. R09094
   H(+) + formate ⇌ CO(2) + H2  (intracellular)
   Genes: MetaCyc_GH12_1084_MONOMER

95. MNXR63219_i
   H(+) + a 2(R)-hydroperoxy fatty acid ⇌ CO(2) + H2O + fatty aldehyde  (intracellular)

96. MNXR64144_i, EC 1.2.1.-
   H2O + fatty aldehyde + NAD(+) ⇌ 2 H(+) + NADH(2-) + a 2,3,4-saturated fatty acid  (intracellular)

97. MNXR61858_i, EC 6.2.1.3
   diphosphate(3-) + AMP + a 2,3,4-saturated fatty acyl CoA ⇌ CoA + ATP + a 2,3,4-saturated fatty acid  (intracellular)
   Genes: MetaCyc_GH12_32_MONOMER or MetaCyc_GH12_76_MONOMER or MetaCyc_GH12_202_MONOMER or MetaCyc_GH12_1142_MONOMER

98. MNXR22349_i
   NADH(2-) + H2O ⇌ (6R)-6beta-hydroxy-1,4,5,6-tetrahydronicotinamide adenine dinucleotide  (intracellular)

99. MNXR22348_i
   NADH(2-) + H2O ⇌ (6S)-6beta-hydroxy-1,4,5,6-tetrahydronicotinamide adenine dinucleotide  (intracellular)

100. [eIF5A-precursor]-deoxyhypusine:NAD+ oxidoreductase, EC 2.5.1.46
   H(+) + NADH(2-) + an [eIF5A-precursor]-N-(4-aminobutylidene)-lysine ⇌ an [eIF5A-precursor]-deoxyhypusine + NAD(+)  (intracellular)
   Genes: MetaCyc_GH12_505_MONOMER

101. MNXR19533_i, EC 2.5.1.46
   H(+) + an [eIF5A-precursor]-deoxyhypusine + propane-1,3-diamine ⇌ spermidine(3+) + an [eIF5A-precursor]-lysine  (intracellular)
   Genes: MetaCyc_GH12_505_MONOMER

102. MNXR62977_i
   an [eIF5A-precursor]-lysine + a [protein]-N-(4-aminobutylidene)-lysine ⇌ a [protein]-L-lysine + an [eIF5A-precursor]-N-(4-aminobutylidene)-lysine  (intracellular)
   Genes: MetaCyc_GH12_505_MONOMER

103. MNXR62976_i
   H(+) + propane-1,3-diamine + a [protein]-N-(4-aminobutylidene)-lysine ⇌ N-[(E)-4-ammoniobutylidene]propane-1,3-diaminium + a [protein]-L-lysine  (intracellular)
   Genes: MetaCyc_GH12_505_MONOMER

104. spermidine:NAD+ oxidoreductase, EC 2.5.1.46
   H(+) + NADH(2-) + N-[(E)-4-ammoniobutylidene]propane-1,3-diaminium ⇌ spermidine(3+) + NAD(+)  (intracellular)
   Genes: MetaCyc_GH12_505_MONOMER

105. MNXR64148_i, EC 1.2.1.-
   H2O + fatty aldehyde + NAD(+) ⇌ 2 H(+) + NADH(2-) + a straight chain 2,3,4-saturated fatty acid  (intracellular)

106. MNXR64149_i, EC 6.2.1.-
   diphosphate(3-) + AMP + a straight chain 2,3,4-saturated fatty acyl CoA ⇌ CoA + ATP + a straight chain 2,3,4-saturated fatty acid  (intracellular)
   Genes: MetaCyc_GH12_32_MONOMER or MetaCyc_GH12_76_MONOMER or MetaCyc_GH12_202_MONOMER or MetaCyc_GH12_1142_MONOMER

107. RXN66-479
   phytenal: C20H38O + NAD(+) + H2O ⇌ phytenate: C20H37O2 + NADH(2-) + 2 H(+)  (intracellular)

108. MNXR20704_i, EC 1.2.1.3
   H2O + octanal + NAD(+) ⇌ 2 H(+) + NADH(2-) + octanoate  (intracellular)
   Genes: MetaCyc_GH12_497_MONOMER

109. MNXR22917_i, EC 1.8.1.4
   H(+) + NADH(2-) + a [2-oxoglutarate dehydrogenase E2 protein] N6-lipoyl-L-lysine ⇌ a [2-oxoglutarate dehydrogenase E2 protein] N6-dihydrolipoyl-L-lysine + NAD(+)  (intracellular)

110. MNXR63852_i, EC 2.3.1.61
   H(+) + a [2-oxoglutarate dehydrogenase E2 protein] N6-dihydrolipoyl-L-lysine + succinyl-CoA ⇌ CoA + a [2-oxoglutarate dehydrogenase E2 protein] N6-S-succinyldihydrolipoyl-L-lysine  (intracellular)

111. MNXR19607_i, EC 1.2.4.2
   2 H(+) + a [2-oxoglutarate dehydrogenase E2 protein] N6-lipoyl-L-lysine + 2-oxoglutarate ⇌ a [2-oxoglutarate dehydrogenase E2 protein] N6-S-succinyldihydrolipoyl-L-lysine + CO(2)  (intracellular)

112. R03758, EC 1.1.1.103
   2 H(+) + L-2-amino-3-oxobutanoate ⇌ ammonioacetone + CO(2)  (intracellular)

113. MNXR24112_i, EC 1.2.4.1
   H(+) + pyruvate + a [pyruvate dehydrogenase E2 protein] N6-lipoyl-L-lysine ⇌ CO(2) + a [pyruvate dehydrogenase E2 protein] N6-S-acetyldihydrolipoyl-L-lysine  (intracellular)

114. 4-(phosphonooxy)threonine:NAD oxidoreductase, EC 1.1.1.262
   NADH(2-) + 3-ammonio-2-oxopropyl phosphate(1-) + CO(2) ⇌ 4-(phosphonooxy)-L-threonine + NAD(+)  (intracellular)
   Genes: MetaCyc_GH12_1531_MONOMER

115. MNXR19554_i, EC 2.7.1.160
   H2O + nicotinamide + ADP ribose 1'',2''-cyclic phosphate + an uncharged tRNA ⇌ NAD(+) + a 2'-phospho-[ligated tRNA]  (intracellular)

116. MNXR21892_i, EC 6.5.1.-
   diphosphate(3-) + AMP + a 2'-phospho-[ligated tRNA] ⇌ a 5' half-tRNA molecule with a 2',3' cyclic phosphate on its 3' end + ATP + a 3' half-tRNA molecule with a hydroxyl on its 5' end  (intracellular)

117. MNXR19678_i, EC 3.1.27.9
   a polycistronic tRNA precursor ⇌ a 5' half-tRNA molecule with a 2',3' cyclic phosphate on its 3' end + a tRNA intron + a 3' half-tRNA molecule with a hydroxyl on its 5' end  (intracellular)
   Genes: MetaCyc_GH12_1515_MONOMER

118. MNXR24190_i, EC 6.5.1.-
   a 3' half-tRNA molecule with a hydroxyl on its 5' end ⇌ a ligated tRNA  (intracellular)
   Genes: MetaCyc_GH12_65_MONOMER

119. MNXR63912_i, EC 1.6.5.3, 1.6.5.9
   H(+) + NADH(2-) + L-glutamine residue ⇌ an ubiquinol + NAD(+)  (intracellular)
   Genes: MetaCyc_GH12_140_MONOMER or MetaCyc_GH12_142_MONOMER or MetaCyc_GH12_145_MONOMER or MetaCyc_GH12_146_MONOMER or MetaCyc_GH12_147_MONOMER

120. MNXR62587_i, EC 1.10.3.10, 1.10.3.11
   5 H(+) + 2 H2O + 2 L-glutamine residue ⇌ 5 H(+) + 2 an ubiquinol + dioxygen  (intracellular)
   Genes: MetaCyc_GH12_1625_MONOMER

121. MNXR63906_i, EC 1.10.3.-
   4 H(+) + 2 H2O + 2 L-glutamine residue ⇌ 4 H(+) + 2 an ubiquinol + dioxygen  (intracellular)
   Genes: MetaCyc_GH12_1625_MONOMER

122. MNXR64189_i, EC 1.3.5.1
   succinate(2-) + L-glutamine residue ⇌ an ubiquinol + fumarate(2-)  (intracellular)
   Genes: MetaCyc_GH12_1174_MONOMER or MetaCyc_GH12_1175_MONOMER or MetaCyc_GH12_1176_MONOMER

123. MNXR62045_i, EC 1.6.5.3
   5 H(+) + NADH(2-) + L-glutamine residue ⇌ 4 H(+) + an ubiquinol + NAD(+)  (intracellular)
   Genes: MetaCyc_GH12_140_MONOMER or MetaCyc_GH12_142_MONOMER or MetaCyc_GH12_145_MONOMER or MetaCyc_GH12_146_MONOMER or MetaCyc_GH12_147_MONOMER or MetaCyc_GH12_143_MONOMER

124. MNXR63900_i, EC 1.1.5.3
   L-glutamine residue + sn-glycerol 3-phosphate(2-) ⇌ an ubiquinol + glycerone phosphate  (intracellular)

125. MNXR63948_i, EC 1.3.5.2, 1.3.99.11
   (S)-dihydroorotate + L-glutamine residue ⇌ an ubiquinol + orotate  (intracellular)
   Genes: MetaCyc_GH12_245_MONOMER

126. MNXR22505_i, EC 4.3.2.1
   L-canavanine + fumarate(2-) ⇌ canavaninosuccinate  (intracellular)
   Genes: MetaCyc_GH12_167_MONOMER

127. MNXR20784_i, EC 6.3.4.5
   H(+) + canavaninosuccinate + diphosphate(3-) + AMP ⇌ O-ureidohomoserine + ATP + L-aspartate(1-)  (intracellular)
   Genes: MetaCyc_GH12_168_MONOMER

128. MNXR23556_i, EC 2.1.3.-
   carbamoyl phosphate(2-) + L-canaline ⇌ O-ureidohomoserine + phosphate  (intracellular)
   Genes: MetaCyc_GH12_1343_MONOMER

129. magnesium-protoporphyrin IX monomethyl ester (oxidative) cyclase, EC 1.14.13.81
   5 H2O + 3 NADP(+) + divinyl protochlorophyllide a ⇌ 3 H(+) + 3 dioxygen + 3 NADPH + magnesium-protoporphyrin IX 13-monomethyl ester  (intracellular)
   Genes: MetaCyc_GH12_171_MONOMER

130. MNXR3069_i, EC 1.1.1.42
   D-threo-isocitrate(3-) + NADP(+) ⇌ CO(2) + 2-oxoglutarate + NADPH  (intracellular)

131. MNXR2041_i, EC 6.2.1.2, 6.2.1.3
   diphosphate(3-) + AMP + octanoyl-CoA(4-) ⇌ CoA + ATP + octanoate  (intracellular)
   Genes: MetaCyc_GH12_32_MONOMER or MetaCyc_GH12_76_MONOMER or MetaCyc_GH12_202_MONOMER or MetaCyc_GH12_1142_MONOMER

132. RXN66-480
   phytenate: C20H37O2 + ATP + CoA ⇌ phytenoyl-CoA: C41H68N7O17P3S + AMP + diphosphate(3-)  (intracellular)
   Genes: MetaCyc_GH12_32_MONOMER or MetaCyc_GH12_76_MONOMER or MetaCyc_GH12_202_MONOMER or MetaCyc_GH12_1142_MONOMER

133. MNXR36946_i, EC 3.6.1.19
   H2O + ribonucleoside triphosphate ⇌ H(+) + diphosphate(3-) + a nucleoside monophosphate  (intracellular)
   Genes: MetaCyc_GH12_1245_MONOMER or MetaCyc_GH12_1450_MONOMER